A KEGG organism pathway
Organism: Herbaspirillum sp. meg3 (Prokaryotes > Bacteria > Betaproteobacteria > Herbaspirillum)
Derived from the reference map by orthology, which does not show that the pathway is active here.

## Reaction sequence 1
1) 5-Phospho-alpha-D-ribose 1-diphosphate <=> 1-(5-Phospho-D-ribosyl)-ATP. 1-(5-Phospho-D-ribosyl)-ATP + Diphosphate <=> ATP + 5-Phospho-alpha-D-ribose 1-diphosphate (R01071, EC 2.4.2.17). Catalysed by ATP phosphoribosyltransferase: hmeg3_03475; ATP phosphoribosyltransferase regulatory subunit: hmeg3_08915.
2) 1-(5-Phospho-D-ribosyl)-ATP => Phosphoribosyl-AMP. 1-(5-Phospho-D-ribosyl)-ATP + H2O <=> Phosphoribosyl-AMP + Diphosphate (R04035, EC 3.6.1.31). Catalysed by phosphoribosyl-ATP pyrophosphohydrolase: hmeg3_03520.
3) Phosphoribosyl-AMP => 5-(5-Phospho-D-ribosylaminoformimino)-1-(5-phosphoribosyl)-imidazole-4-carboxamide. Phosphoribosyl-AMP + H2O <=> 5-(5-Phospho-D-ribosylaminoformimino)-1-(5-phosphoribosyl)-imidazole-4-carboxamide (R04037, EC 3.5.4.19). Catalysed by phosphoribosyl-AMP cyclohydrolase: hmeg3_03515.
4) 5-(5-Phospho-D-ribosylaminoformimino)-1-(5-phosphoribosyl)-imidazole-4-carboxamide <=> N-(5'-Phospho-D-1'-ribulosylformimino)-5-amino-1-(5''-phospho-D-ribosyl)-4-imidazolecarboxamide (R04640, EC 5.3.1.16). Catalysed by phosphoribosylformimino-5-aminoimidazole carboxamide ribotide isomerase: hisA (hmeg3_03505).
5) N-(5'-Phospho-D-1'-ribulosylformimino)-5-amino-1-(5''-phospho-D-ribosyl)-4-imidazolecarboxamide => D-erythro-1-(Imidazol-4-yl)glycerol 3-phosphate. N-(5'-Phospho-D-1'-ribulosylformimino)-5-amino-1-(5''-phospho-D-ribosyl)-4-imidazolecarboxamide + L-Glutamine <=> D-erythro-1-(Imidazol-4-yl)glycerol 3-phosphate + 1-(5'-Phosphoribosyl)-5-amino-4-imidazolecarboxamide + L-Glutamate (R04558, EC 4.3.2.10). Catalysed by imidazole glycerol-phosphate synthase subunit HisF: hmeg3_03510; imidazole glycerol-phosphate synthase subunit HisH: hisH (hmeg3_03500).
6) D-erythro-1-(Imidazol-4-yl)glycerol 3-phosphate => 3-(Imidazol-4-yl)-2-oxopropyl phosphate. D-erythro-1-(Imidazol-4-yl)glycerol 3-phosphate <=> 3-(Imidazol-4-yl)-2-oxopropyl phosphate + H2O (R03457, EC 4.2.1.19). Catalysed by imidazoleglycerol-phosphate dehydratase: hmeg3_03495.
7) 3-(Imidazol-4-yl)-2-oxopropyl phosphate <=> L-Histidinol phosphate. L-Histidinol phosphate + 2-Oxoglutarate <=> 3-(Imidazol-4-yl)-2-oxopropyl phosphate + L-Glutamate (R03243, EC 2.6.1.9). Catalysed by histidinol-phosphate aminotransferase: hmeg3_00500, hmeg3_03490, hmeg3_17985.
8) L-Histidinol phosphate => L-Histidinol. L-Histidinol phosphate + H2O <=> L-Histidinol + Orthophosphate (R03013, EC 3.1.3.15). Catalysed by histidinol-phosphatase: hmeg3_09330; histidinol-phosphatase: hmeg3_20290.
9) L-Histidinol => L-Histidinal. L-Histidinol + NAD+ <=> L-Histidinal + NADH + H+ (R03012, EC 1.1.1.23). Catalysed by histidinol dehydrogenase: hisD (hmeg3_03480).
10) L-Histidinal => L-Histidine. L-Histidinal + H2O + NAD+ <=> L-Histidine + NADH + H+ (R01163, EC 1.1.1.23). Catalysed by histidinol dehydrogenase: hisD.

## Reaction sequence 2 (genes listed for only part of it)
1) L-Histidine => Urocanate. L-Histidine <=> Urocanate + Ammonia (R01168, EC 4.3.1.3). Catalysed by histidine ammonia-lyase: hmeg3_11185, hmeg3_16215, hmeg3_16980.
2) Urocanate => 4-Imidazolone-5-propanoate. Reaction R02914. No gene is listed for this step.
3) 4-Imidazolone-5-propanoate => N-Formimino-L-glutamate. Reaction R02288. No gene is listed for this step.
4) N-Formimino-L-glutamate => N-Formyl-L-glutamate. Reaction R02286. No gene is listed for this step.
5) N-Formyl-L-glutamate => L-Glutamate. N-Formyl-L-glutamate + H2O <=> Formate + L-Glutamate (R00525, EC 3.5.1.68). Catalysed by N-formylglutamate deformylase: hutG (hmeg3_23900).
Alternative to steps 4-5: N-Formimino-L-glutamate => L-Glutamate. N-Formimino-L-glutamate + H2O <=> L-Glutamate + Formamide (R02285, EC 3.5.3.8). Catalysed by formiminoglutamase: hutG (hmeg3_23245).

## Further reactions
L-Glutamate + L-Cysteine => gamma-L-Glutamyl-L-cysteine. ATP + L-Glutamate + L-Cysteine <=> ADP + Orthophosphate + gamma-L-Glutamyl-L-cysteine (R00894, EC 6.3.2.2). Catalysed by glutamate---cysteine ligase: hmeg3_17590, gshA (hmeg3_23000).
L-Histidine => Hercynine. L-Histidine + 3 S-Adenosyl-L-methionine + H+ <=> Hercynine + 3 S-Adenosyl-L-homocysteine (R01169, EC 2.1.1.44). Catalysed by L-histidine Nalpha-methyltransferase: egtD (hmeg3_06945).
Imidazole-4-acetaldehyde => Imidazole-4-acetate. Imidazole-4-acetaldehyde + NAD+ + H2O <=> Imidazole-4-acetate + NADH + H+ (R04065, EC 1.2.1.3). Catalysed by aldehyde dehydrogenase (NAD+): hmeg3_03795, hmeg3_10690, hmeg3_18145.

Name of this pathway: Histidine metabolism - Herbaspirillum sp. meg3
KEGG pathway hee00340
Class: Metabolism > Amino acid metabolism

## Modules complete in this genome
Histidine biosynthesis, PRPP => histidine (M00026)
